One subsystem of EMBL GEMs Methyloceanibacter marginalis R 67177, a genome-scale metabolic model of Methyloceanibacter marginalis R 67177: 77 reactions and 23 genes.
The model file names no subsystems; reactions are grouped by the subsystem or pathway that their identifiers have in BiGG, VMH, KEGG or MetaCyc, so a group may be only a fragment of its pathway.

reaction | equation | compartment | EC | gene rule | PMID
1,2 diacylglycerol transport via flipping (periplasm to cytoplasm, n-C16:0) | 1,2-Diacyl-sn-glycerol (dihexadecanoyl, n-C16:0) [periplasm] => 1,2-Diacyl-sn-glycerol (dihexadecanoyl, n-C16:0) [cytosol] | several | - | - | -
1,2 diacylglycerol transport via flipping (periplasm to cytoplasm, n-C18:0) | 1,2-Diacyl-sn-glycerol (dioctadecanoyl, n-C18:0) [periplasm] => 1,2-Diacyl-sn-glycerol (dioctadecanoyl, n-C18:0) [cytosol] | several | - | - | -
1,2 diacylglycerol transport via flipping (periplasm to cytoplasm, n-C18:1) | 1,2-Diacyl-sn-glycerol (dioctadec-11-enoyl, n-C18:1) [periplasm] => 1,2-Diacyl-sn-glycerol (dioctadec-11-enoyl, n-C18:1) [cytosol] | several | - | - | -
2-Acyl-sn-glycero-3-phosphoethanolamine (n-C12:0) transporter via facilitated diffusion (periplasm) | 2-Acyl-sn-glycero-3-phosphoethanolamine (n-C12:0) [periplasm] => 2-Acyl-sn-glycero-3-phosphoethanolamine (n-C12:0) [cytosol] | several | - | - | -
2-Acyl-sn-glycero-3-phosphoethanolamine (n-C14:0) transporter via facilitated diffusion (periplasm) | 2-Acyl-sn-glycero-3-phosphoethanolamine (n-C14:0) [periplasm] => 2-Acyl-sn-glycero-3-phosphoethanolamine (n-C14:0) [cytosol] | several | - | - | -
2-Acyl-sn-glycero-3-phosphoethanolamine (n-C14:1) transporter via facilitated diffusion (periplasm) | 2-Acyl-sn-glycero-3-phosphoethanolamine (n-C14:1) [periplasm] => 2-Acyl-sn-glycero-3-phosphoethanolamine (n-C14:1) [cytosol] | several | - | - | -
2-Acyl-sn-glycero-3-phosphoethanolamine (n-C16:0) transporter via facilitated diffusion (periplasm) | 2-Acyl-sn-glycero-3-phosphoethanolamine (n-C16:0) [periplasm] => 2-Acyl-sn-glycero-3-phosphoethanolamine (n-C16:0) [cytosol] | several | - | - | -
2-Acyl-sn-glycero-3-phosphoethanolamine (n-C18:0) transporter via facilitated diffusion (periplasm) | 2-Acyl-sn-glycero-3-phosphoethanolamine (n-C18:0) [periplasm] => 2-Acyl-sn-glycero-3-phosphoethanolamine (n-C18:0) [cytosol] | several | - | - | -
2-Acyl-sn-glycero-3-phosphoethanolamine (n-C18:1) transporter via facilitated diffusion (periplasm) | 2-Acyl-sn-glycero-3-phosphoethanolamine (n-C18:1) [periplasm] => 2-Acyl-sn-glycero-3-phosphoethanolamine (n-C18:1) [cytosol] | several | - | - | -
2-Acyl-sn-glycero-3-phosphoglycerol (n-C14:1) transporter via facilitated diffusion (periplasm) | 2-Acyl-sn-glycero-3-phosphoglycerol (n-C14:1) [periplasm] => 2-Acyl-sn-glycero-3-phosphoglycerol (n-C14:1) [cytosol] | several | - | - | -
4-hydroxybenzoaldehyde transport in via proton symport  (periplasm) | H+ [periplasm] + 4-Hydroxybenzaldehyde [periplasm] => H+ [cytosol] + 4-Hydroxybenzaldehyde [cytosol] | several | - | - | -
4 hydroxyphenylacetate transport in via proton symport periplasm | H+ [periplasm] + 4-Hydroxyphenylacetate [periplasm] => H+ [cytosol] + 4-Hydroxyphenylacetate [cytosol] | several | - | WP_069623382.1 or WP_083237987.1 | -
Acetate reversible transport via proton symport (periplasm) | Acetate [periplasm] + H+ [periplasm] <=> Acetate [cytosol] + H+ [cytosol] | several | - | WP_069623509.1 | -
Na+/Acetate symport (periplasm) | Acetate [periplasm] + Sodium [periplasm] <=> Acetate [cytosol] + Sodium [cytosol] | several | - | WP_069623509.1 | -
Arginine/agmatine antiport (periplasm) | Agmatine [cytosol] + L-Arginine [periplasm] <=> L-Arginine [cytosol] + Agmatine [periplasm] | several | - | - | -
Arginine/ornithine antiporter (periplasm) | Ornithine [cytosol] + L-Arginine [periplasm] <=> L-Arginine [cytosol] + Ornithine [periplasm] | several | - | - | -
Putrescine/ornithine antiporter (periplasm) | Ornithine [cytosol] + Putrescine [periplasm] <=> Putrescine [cytosol] + Ornithine [periplasm] | several | - | - | -
Butyrate transport via proton symport, reversible (periplasm) | Butyrate (n-C4:0) [periplasm] + H+ [periplasm] <=> Butyrate (n-C4:0) [cytosol] + H+ [cytosol] | several | - | WP_069623509.1 | -
Butyrate transport via sodium symport (periplasm) | Butyrate (n-C4:0) [periplasm] + Sodium [periplasm] => Butyrate (n-C4:0) [cytosol] + Sodium [cytosol] | several | - | WP_069623509.1 | -
Cadmium (Cd+2) transport out via proton antiport (periplasm) | Cadmium [cytosol] + H+ [periplasm] + Potassium [periplasm] => H+ [cytosol] + Potassium [cytosol] + Cadmium [periplasm] | several | - | WP_069623189.1 and WP_069624246.1 and WP_069624252.1 and WP_083238279.1 | -
Cobalt transport out via proton antiporter (periplasm) | Co2+ [cytosol] + H+ [periplasm] + Potassium [periplasm] => H+ [cytosol] + Potassium [cytosol] + Co2+ [periplasm] | several | - | WP_069623189.1 and WP_069624246.1 and WP_069624252.1 and WP_083238279.1 | -
D-alanine transport in via proton symport (periplasm) | D-Alanine [periplasm] + H+ [periplasm] => D-Alanine [cytosol] + H+ [cytosol] | several | - | - | -
Iron (III) transport via ABC system (GTP) (periplasm) | GTP [cytosol] + H2O [cytosol] + Fe3+ [periplasm] => Fe3+ [cytosol] + GDP [cytosol] + H+ [cytosol] + Phosphate [cytosol] | several | - | WP_069624232.1 | -
Enterochelin transport2 via ABC system periplasm | ATP [cytosol] + Enterochelin [cytosol] + H2O [cytosol] => ADP [cytosol] + H+ [cytosol] + Phosphate [cytosol] + Enterochelin [periplasm] | several | - | WP_083238060.1 | -
L-glutamate transport via proton symport, reversible (periplasm) | L-Glutamate [periplasm] + H+ [periplasm] <=> L-Glutamate [cytosol] + H+ [cytosol] | several | - | - | -
Glycerol-3-phosphate : phosphate antiporter (periplasm) | Phosphate [cytosol] + Glycerol 3-phosphate [periplasm] => Glycerol 3-phosphate [cytosol] + Phosphate [periplasm] | several | - | - | -
Glycerol transport via channel (periplasm) | Glycerol [cytosol] <=> Glycerol [periplasm] | several | - | none (spontaneous) | -
H2O transport via diffusion (periplasm) | H2O [periplasm] <=> H2O [cytosol] | several | - | none (spontaneous) | -
L-isoleucine transport via ABC system (periplasm) | ATP [cytosol] + H2O [cytosol] + L-Isoleucine [periplasm] => ADP [cytosol] + H+ [cytosol] + L-Isoleucine [cytosol] + Phosphate [cytosol] | several | - | WP_069622981.1 and WP_069624640.1 and WP_069624962.1 and WP_069624966.1 and WP_083238004.1 | -
KDO(2)-lipid IV A transport via ABC system (periplasm) | ATP [cytosol] + H2O [cytosol] + KDO(2)-lipid IV(A) [cytosol] => ADP [cytosol] + H+ [cytosol] + Phosphate [cytosol] + KDO(2)-lipid IV(A) [periplasm] | several | - | WP_083238077.1 | -
L-leucine transport via ABC system (periplasm) | ATP [cytosol] + H2O [cytosol] + L-Leucine [periplasm] => ADP [cytosol] + H+ [cytosol] + L-Leucine [cytosol] + Phosphate [cytosol] | several | - | (WP_069622981.1 and WP_069624640.1 and WP_069624966.1 and WP_083238004.1) or (WP_069622981.1 and WP_069624640.1 and WP_069624962.1 and WP_069624966.1 and WP_083238004.1) | -
Nickel transport out via antiport (periplasm) | Nickel [cytosol] + H+ [periplasm] + Potassium [periplasm] => H+ [cytosol] + Potassium [cytosol] + Nickel [periplasm] | several | - | WP_069623189.1 and WP_069624246.1 and WP_069624252.1 and WP_083238279.1 | -
Phosphatidate transport via ABC system (n-C12:0, periplasm) | ATP [cytosol] + H2O [cytosol] + 1,2-didodecanoyl-sn-glycerol 3-phosphate [cytosol] => ADP [cytosol] + H+ [cytosol] + Phosphate [cytosol] + 1,2-didodecanoyl-sn-glycerol 3-phosphate [periplasm] | several | - | WP_083238077.1 | -
Phosphatidate transport via ABC system (n-C14:0, periplasm) | ATP [cytosol] + H2O [cytosol] + 1,2-ditetradecanoyl-sn-glycerol 3-phosphate [cytosol] => ADP [cytosol] + H+ [cytosol] + Phosphate [cytosol] + 1,2-ditetradecanoyl-sn-glycerol 3-phosphate [periplasm] | several | - | WP_083238077.1 | -
Phosphatidate transport via ABC system (n-C14:1, periplasm) | ATP [cytosol] + H2O [cytosol] + 1,2-ditetradec-7-enoyl-sn-glycerol 3-phosphate [cytosol] => ADP [cytosol] + H+ [cytosol] + Phosphate [cytosol] + 1,2-ditetradec-7-enoyl-sn-glycerol 3-phosphate [periplasm] | several | - | WP_083238077.1 | -
Phosphatidate transport via ABC system (n-C16:0, periplasm) | ATP [cytosol] + H2O [cytosol] + 1,2-dihexadecanoyl-sn-glycerol 3-phosphate [cytosol] => ADP [cytosol] + H+ [cytosol] + Phosphate [cytosol] + 1,2-dihexadecanoyl-sn-glycerol 3-phosphate [periplasm] | several | - | WP_083238077.1 | -
Phosphatidate transport via ABC system (n-C16:1, periplasm) | ATP [cytosol] + H2O [cytosol] + 1,2-dihexadec-9-enoyl-sn-glycerol 3-phosphate [cytosol] => ADP [cytosol] + H+ [cytosol] + Phosphate [cytosol] + 1,2-dihexadec-9-enoyl-sn-glycerol 3-phosphate [periplasm] | several | - | WP_083238077.1 | -
Phosphatidate transport via ABC system (n-C18:0, periplasm) | ATP [cytosol] + H2O [cytosol] + 1,2-dioctadecanoyl-sn-glycerol 3-phosphate [cytosol] => ADP [cytosol] + H+ [cytosol] + Phosphate [cytosol] + 1,2-dioctadecanoyl-sn-glycerol 3-phosphate [periplasm] | several | - | WP_083238077.1 | -
Phosphatidate transport via ABC system (n-C18:1, periplasm) | ATP [cytosol] + H2O [cytosol] + 1,2-dioctadec-11-enoyl-sn-glycerol 3-phosphate [cytosol] => ADP [cytosol] + H+ [cytosol] + Phosphate [cytosol] + 1,2-dioctadec-11-enoyl-sn-glycerol 3-phosphate [periplasm] | several | - | WP_083238077.1 | -
Phenylacetaldehyde reversible transport via proton symport (periplasm) | H+ [periplasm] + Phenylacetaldehyde [periplasm] <=> H+ [cytosol] + Phenylacetaldehyde [cytosol] | several | - | - | -
Phosphatidylethanolamine transport via ABC system (n-C12:0, periplasm) | ATP [cytosol] + H2O [cytosol] + Phosphatidylethanolamine (didodecanoyl, n-C12:0) [cytosol] => ADP [cytosol] + H+ [cytosol] + Phosphate [cytosol] + Phosphatidylethanolamine (didodecanoyl, n-C12:0) [periplasm] | several | - | WP_083238060.1 or WP_083238077.1 | -
Phosphatidylethanolamine transport via ABC system (n-C14:0, periplasm) | ATP [cytosol] + H2O [cytosol] + Phosphatidylethanolamine (ditetradecanoyl, n-C14:0) [cytosol] => ADP [cytosol] + H+ [cytosol] + Phosphate [cytosol] + Phosphatidylethanolamine (ditetradecanoyl, n-C14:0) [periplasm] | several | - | WP_083238077.1 | -
Phosphatidylethanolamine transport via ABC system (n-C14:1, periplasm) | ATP [cytosol] + H2O [cytosol] + Phosphatidylethanolamine (ditetradec-7-enoyl, n-C14:1) [cytosol] => ADP [cytosol] + H+ [cytosol] + Phosphate [cytosol] + Phosphatidylethanolamine (ditetradec-7-enoyl, n-C14:1) [periplasm] | several | - | WP_083238077.1 | -
Phosphatidylethanolamine transport via ABC system (n-C16:0, periplasm) | ATP [cytosol] + H2O [cytosol] + Phosphatidylethanolamine (dihexadecanoyl, n-C16:0) [cytosol] => ADP [cytosol] + H+ [cytosol] + Phosphate [cytosol] + Phosphatidylethanolamine (dihexadecanoyl, n-C16:0) [periplasm] | several | - | WP_083238060.1 or WP_083238077.1 | -
Phosphatidylethanolamine transport via ABC system (n-C18:0, periplasm) | ATP [cytosol] + H2O [cytosol] + Phosphatidylethanolamine (dioctadecanoyl, n-C18:0) [cytosol] => ADP [cytosol] + H+ [cytosol] + Phosphate [cytosol] + Phosphatidylethanolamine (dioctadecanoyl, n-C18:0) [periplasm] | several | - | WP_083238060.1 or WP_083238077.1 | -
Phosphatidylethanolamine transport via ABC system (n-C18:1, periplasm) | ATP [cytosol] + H2O [cytosol] + Phosphatidylethanolamine (dioctadec-11-enoyl, n-C18:1) [cytosol] => ADP [cytosol] + H+ [cytosol] + Phosphate [cytosol] + Phosphatidylethanolamine (dioctadec-11-enoyl, n-C18:1) [periplasm] | several | - | WP_083238060.1 or WP_083238077.1 | -
Phosphatidylglycerol transport via ABC system (n-C12:0, periplasm) | ATP [cytosol] + H2O [cytosol] + Phosphatidylglycerol (didodecanoyl, n-C12:0) [cytosol] => ADP [cytosol] + H+ [cytosol] + Phosphate [cytosol] + Phosphatidylglycerol (didodecanoyl, n-C12:0) [periplasm] | several | - | WP_083238077.1 | -
Phosphatidylglycerol transport via ABC system (n-C14:0, periplasm) | ATP [cytosol] + H2O [cytosol] + Phosphatidylglycerol (ditetradecanoyl, n-C14:0) [cytosol] => ADP [cytosol] + H+ [cytosol] + Phosphate [cytosol] + Phosphatidylglycerol (ditetradecanoyl, n-C14:0) [periplasm] | several | - | WP_083238077.1 | -
Phosphatidylglycerol transport via ABC system (n-C14:1, periplasm) | ATP [cytosol] + H2O [cytosol] + Phosphatidylglycerol (ditetradec-7-enoyl, n-C14:1) [cytosol] => ADP [cytosol] + H+ [cytosol] + Phosphate [cytosol] + Phosphatidylglycerol (ditetradec-7-enoyl, n-C14:1) [periplasm] | several | - | WP_083238077.1 | -
Phosphatidylglycerol transport via ABC system (n-C16:0, periplasm) | ATP [cytosol] + H2O [cytosol] + Phosphatidylglycerol (dihexadecanoyl, n-C16:0) [cytosol] => ADP [cytosol] + H+ [cytosol] + Phosphate [cytosol] + Phosphatidylglycerol (dihexadecanoyl, n-C16:0) [periplasm] | several | - | WP_083238077.1 | -
Phosphatidylglycerol transport via ABC system (n-C16:1, periplasm) | ATP [cytosol] + H2O [cytosol] + Phosphatidylglycerol (dihexadec-9-enoyl, n-C16:1) [cytosol] => ADP [cytosol] + H+ [cytosol] + Phosphate [cytosol] + Phosphatidylglycerol (dihexadec-9-enoyl, n-C16:1) [periplasm] | several | - | WP_083238077.1 | -
Phosphatidylglycerol transport via ABC system (n-C18:0, periplasm) | ATP [cytosol] + H2O [cytosol] + Phosphatidylglycerol (dioctadecanoyl, n-C18:0) [cytosol] => ADP [cytosol] + H+ [cytosol] + Phosphate [cytosol] + Phosphatidylglycerol (dioctadecanoyl, n-C18:0) [periplasm] | several | - | WP_083238077.1 | -
Phosphatidylglycerol transport via ABC system (n-C18:1, periplasm) | ATP [cytosol] + H2O [cytosol] + Phosphatidylglycerol (dioctadec-11-enoyl, n-C18:1) [cytosol] => ADP [cytosol] + H+ [cytosol] + Phosphate [cytosol] + Phosphatidylglycerol (dioctadec-11-enoyl, n-C18:1) [periplasm] | several | - | WP_083238077.1 | -
Phosphatidylglycerophosphate transport via ABC system (n-C12:0, periplasm) | ATP [cytosol] + H2O [cytosol] + Phosphatidylglycerophosphate (didodecanoyl, n-C12:0) [cytosol] => ADP [cytosol] + H+ [cytosol] + Phosphate [cytosol] + Phosphatidylglycerophosphate (didodecanoyl, n-C12:0) [periplasm] | several | - | WP_083238060.1 or WP_083238077.1 | -
Phosphatidylglycerophosphate transport via ABC system (n-C14:0, periplasm) | ATP [cytosol] + H2O [cytosol] + Phosphatidylglycerophosphate (ditetradecanoyl, n-C14:0) [cytosol] => ADP [cytosol] + H+ [cytosol] + Phosphate [cytosol] + Phosphatidylglycerophosphate (ditetradecanoyl, n-C14:0) [periplasm] | several | - | WP_083238077.1 | -
Phosphatidylglycerophosphate transport via ABC system (n-C14:1, periplasm) | ATP [cytosol] + H2O [cytosol] + Phosphatidylglycerophosphate (ditetradec-7-enoyl, n-C14:1) [cytosol] => ADP [cytosol] + H+ [cytosol] + Phosphate [cytosol] + Phosphatidylglycerophosphate (ditetradec-7-enoyl, n-C14:1) [periplasm] | several | - | WP_083238077.1 | -
Phosphatidylglycerophosphate transport via ABC system (n-C16:0, periplasm) | ATP [cytosol] + H2O [cytosol] + Phosphatidylglycerophosphate (dihexadecanoyl, n-C16:0) [cytosol] => ADP [cytosol] + H+ [cytosol] + Phosphate [cytosol] + Phosphatidylglycerophosphate (dihexadecanoyl, n-C16:0) [periplasm] | several | - | WP_083238060.1 or WP_083238077.1 | -
Phosphatidylglycerophosphate transport via ABC system (n-C16:1, periplasm) | ATP [cytosol] + H2O [cytosol] + Phosphatidylglycerophosphate (dihexadec-9-enoyl, n-C16:1) [cytosol] => ADP [cytosol] + H+ [cytosol] + Phosphate [cytosol] + Phosphatidylglycerophosphate (dihexadec-9-enoyl, n-C16:1) [periplasm] | several | - | WP_083238060.1 or WP_083238077.1 | -
Phosphatidylglycerophosphate transport via ABC system (n-C18:0, periplasm) | ATP [cytosol] + H2O [cytosol] + Phosphatidylglycerophosphate (dioctadecanoyl, n-C18:0) [cytosol] => ADP [cytosol] + H+ [cytosol] + Phosphate [cytosol] + Phosphatidylglycerophosphate (dioctadecanoyl, n-C18:0) [periplasm] | several | - | WP_083238060.1 or WP_083238077.1 | -
Phosphatidylglycerophosphate transport via ABC system (n-C18:1, periplasm) | ATP [cytosol] + H2O [cytosol] + Phosphatidylglycerophosphate (dioctadec-11-enoyl, n-C18:1) [cytosol] => ADP [cytosol] + H+ [cytosol] + Phosphate [cytosol] + Phosphatidylglycerophosphate (dioctadec-11-enoyl, n-C18:1) [periplasm] | several | - | WP_083238060.1 or WP_083238077.1 | -
Inorganic diphosphatase (one proton translocation) (periplasm) | H2O [cytosol] + Diphosphate [cytosol] => 2 Phosphate [cytosol] + H+ [periplasm] | several | 3.6.1.1 | WP_069622828.1 | -
3-phenylpropionate transport via proton symport, reversible (periplasm) | H+ [periplasm] + Phenylpropanoate [periplasm] <=> H+ [cytosol] + Phenylpropanoate [cytosol] | several | - | WP_069623489.1 | -
Pyruvate reversible transport via proton symport (periplasm) | H+ [periplasm] + Pyruvate [periplasm] <=> H+ [cytosol] + Pyruvate [cytosol] | several | - | WP_069623509.1 | -
Pyruvate transport via sodium symport | Sodium [periplasm] + Pyruvate [periplasm] => Sodium [cytosol] + Pyruvate [cytosol] | several | - | WP_069623509.1 | -
Salmochelin S4 transport via ABC system periplasm | ATP [cytosol] + H2O [cytosol] + Salmochelin-S4 [cytosol] => ADP [cytosol] + H+ [cytosol] + Phosphate [cytosol] + Salmochelin-S4 [periplasm] | several | - | WP_083238060.1 | -
Spermidine transport out via proton antiport (periplasm) | Spermidine [cytosol] + H+ [periplasm] => H+ [cytosol] + Spermidine [periplasm] | several | - | WP_069624171.1 and WP_069624574.1 | -
D Tartrate facilitated transport periplasm | D-tartrate [periplasm] <=> D-tartrate [cytosol] | several | - | - | -
Tartrate/succinate antiporter (periplasm) | Succinate [cytosol] + L-tartrate [periplasm] <=> L-tartrate [cytosol] + Succinate [periplasm] | several | - | - | -
L-threonine transport via ABC system (periplasm) | ATP [cytosol] + H2O [cytosol] + L-Threonine [periplasm] => ADP [cytosol] + H+ [cytosol] + Phosphate [cytosol] + L-Threonine [cytosol] | several | - | WP_069622981.1 and WP_069624640.1 and WP_069624962.1 and WP_069624966.1 and WP_083238004.1 | -
L-valine transport via ABC system (periplasm) | ATP [cytosol] + H2O [cytosol] + L-Valine [periplasm] => ADP [cytosol] + H+ [cytosol] + Phosphate [cytosol] + L-Valine [cytosol] | several | - | WP_069622981.1 and WP_069624640.1 and WP_069624962.1 and WP_069624966.1 and WP_083238004.1 | -
Vanillateproton symport transport | H+ [periplasm] + Vanillate [periplasm] <=> H+ [cytosol] + Vanillate [cytosol] | several | - | - | -
Vanillinproton symport transport | H+ [periplasm] + Vanillin [periplasm] <=> H+ [cytosol] + Vanillin [cytosol] | several | - | - | -
Zinc transport out via antiport (periplasm) | Zinc [cytosol] + H+ [periplasm] + Potassium [periplasm] => H+ [cytosol] + Potassium [cytosol] + Zinc [periplasm] | several | - | WP_069623189.1 and WP_069624246.1 and WP_069624252.1 and WP_083238279.1 | -
Iron (II) transport via ABC system (GTP) (periplasm) | GTP [cytosol] + H2O [cytosol] + Fe2+ [periplasm] => Fe2+ [cytosol] + GDP [cytosol] + H+ [cytosol] + Phosphate [cytosol] | several | - | WP_069624232.1 | -
Iron(II) transport out via antiport (periplasm) | Fe2+ [cytosol] + H+ [periplasm] + Potassium [periplasm] => H+ [cytosol] + Potassium [cytosol] + Fe2+ [periplasm] | several | - | WP_069623189.1 and WP_069624246.1 and WP_069624252.1 and WP_083238279.1 | -
Indole transport via proton symport, irreversible (periplasm) | H+ [cytosol] + Indole [cytosol] => H+ [periplasm] + Indole [periplasm] | several | - | WP_083238207.1 or (WP_069623940.1 and WP_083238207.1) or (WP_069624761.1 and WP_083238207.1) or (WP_069623940.1 and WP_083238207.1 and WP_083238411.1) | -
Indole transport via proton symport, reversible (periplasm) | H+ [periplasm] + Indole [periplasm] <=> H+ [cytosol] + Indole [cytosol] | several | - | - | -

Subsystem: Transport, Inner Membrane